# Predicted complex AIRE-CREG1-RASAL1-RHCG and others
Organism: Homo sapiens
Complex Portal accession: CPX-14007

Components:
1. AIRE (Autoimmune regulator, UniProt O43918)
2. CREG1 (Protein CREG1, UniProt O75629)
3. RASAL1 (RasGAP-activating-like protein 1, UniProt O95294)
4. SH2D3A (SH2 domain-containing protein 3A, UniProt Q9BRG2)
5. RHCG (Ammonium transporter Rh type C, UniProt Q9UBD6)

hu.MAP: huMAP3_12206.1
Evidence: machine learning method evidence used in automatic assertion (ECO:0008004)